A KEGG organism pathway
Organism: Actinocatenispora sera (Prokaryotes > Bacteria > Actinomycetota > Actinocatenispora)
Derived from the reference map by orthology, which does not show that the pathway is active here.

## Reaction sequence 1 (genes listed for only part of it)
1. Pyruvate => (R)-2-Methylmalate. Reaction R07399. No gene is listed for this step.
2. (R)-2-Methylmalate <=> 2-Methylmaleate. (R)-2-Methylmalate <=> 2-Methylmaleate + H2O (R03896, EC 4.2.1.35). Catalysed by 3-isopropylmalate/(R)-2-methylmalate dehydratase large subunit: leuC (Asera_52680); 3-isopropylmalate/(R)-2-methylmalate dehydratase small subunit: leuD (Asera_52670).
3. 2-Methylmaleate <=> D-erythro-3-Methylmalate. 2-Methylmaleate + H2O <=> D-erythro-3-Methylmalate (R03898, EC 4.2.1.35). Catalysed by 3-isopropylmalate/(R)-2-methylmalate dehydratase large subunit: leuC; 3-isopropylmalate/(R)-2-methylmalate dehydratase small subunit: leuD.
4. D-erythro-3-Methylmalate <=> 2-Oxobutanoate. 2-Oxobutanoate + CO2 + NADH + H+ <=> D-erythro-3-Methylmalate + NAD+ (R00994, EC 1.1.1.85). Catalysed by 3-isopropylmalate dehydrogenase: leuB (Asera_52830).

## Further reactions
* Pyruvate => (S)-2-Acetolactate. (S)-2-Acetolactate + CO2 <=> 2 Pyruvate (R00226, EC 2.2.1.6). Catalysed by acetolactate synthase I/II/III large subunit: ilvB_1 (Asera_00520), ilvB_2 (Asera_52870); acetolactate synthase I/III small subunit: ilvH (Asera_52860).
* Itaconate <=> Itaconyl-CoA. ATP + Itaconate + CoA <=> ADP + Orthophosphate + Itaconyl-CoA (R02404, EC 6.2.1.5). Catalysed by succinyl-CoA synthetase alpha subunit: sucD (Asera_22420); succinyl-CoA synthetase beta subunit: sucC1 (Asera_22410).

The pathway described above: C5-Branched dibasic acid metabolism - Actinocatenispora sera
KEGG pathway aser00660
Class: Metabolism > Carbohydrate metabolism
